Glycine, serine and threonine metabolism in unclassified Ruminococcus (metagenomic species pangenome msp_0420)
Subsystem of Gut microbiome atlas model msp_0420, a genome-scale metabolic model of unclassified Ruminococcus (metagenomic species pangenome msp_0420). It holds 17 reactions.
The model file names no subsystems; reactions are grouped by the subsystem or pathway that their identifiers have in BiGG, VMH, KEGG or MetaCyc, so a group may be only a fragment of its pathway.

1. ATP:L-aspartate 4-phosphotransferase, EC 2.7.2.4
   ATP + L-Aspartate + H+ ⇌ ADP + 4-Phospho-L-aspartate  (cytosol)

2. L-Aspartate-4-semialdehyde:NADP+ oxidoreductase (phosphorylating), EC 1.2.1.11
   NADP + Phosphate + L-Aspartate4-semialdehyde ⇌ NADPH + 4-Phospho-L-aspartate  (cytosol)

3. L-O-Phosphoserine phosphohydrolase, EC 3.1.3.3
   H2O + phosphoserine → Phosphate + L-Serine + H+  (cytosol)

4. L-serine ammonia-lyase, EC 4.2.1.13, 4.3.1.15, 4.3.1.17, 4.3.1.19
   L-Serine → NH3 + Pyruvate  (cytosol)

5. 5,10-Methylenetetrahydrofolate:glycine hydroxymethyltransferase, EC 2.1.2.1
   H2O + Glycine + 5-10-Methylenetetrahydrofolate ⇌ L-Serine + Tetrahydrofolate  (cytosol)

6. L-Serine hydro-lyase (adding indoleglycerol-phosphate), EC 4.2.1.20
   L-Serine + Indoleglycerol phosphate → H2O + L-Tryptophan + Glyceraldehyde3-phosphate  (cytosol)

7. S-aminomethyldihydrolipoylprotein:(6S)-tetrahydrofolate, EC 2.1.2.10
   Tetrahydrofolate + S-Aminomethyldihydrolipoylprotein ⇌ NH3 + 5-10-Methylenetetrahydrofolate + Dihydrolipolprotein  (cytosol)

8. L-Cystathionine Lysteine-lyase (deaminating), EC 4.4.1.1
   H2O + Cystathionine ⇌ NH3 + L-Cysteine + 2-Oxobutyrate  (cytosol)

9. L-Threonine:NAD+ oxidoreductase, EC 1.1.1.103
   NADH + H+ + L-2-Amino-acetoacetate → NAD + L-Threonine  (cytosol)

10. L-threonine ammonia-lyase, EC 4.3.1.19
   L-Threonine → NH3 + 2-Oxobutyrate  (cytosol)

11. ATP:L-homoserine O-phosphotransferase, EC 2.7.1.39
   ATP + L-Homoserine → ADP + O-Phospho-L-homoserine  (cytosol)

12. O-Phospho-L-homoserine phospho-lyase (adding water), EC 4.2.3.1, 4.2.99.2
   H2O + O-Phospho-L-homoserine → Phosphate + H+ + L-Threonine  (cytosol)

13. Glycine:2-oxoglutarate aminotransferase, EC 2.6.1.4
   2-Oxoglutarate + Glycine ⇌ L-Glutamate + Glyoxalate  (cytosol)

14. 3-Phosphoserine:2-oxoglutarate aminotransferase, EC 2.6.1.52
   2-Oxoglutarate + phosphoserine ⇌ L-Glutamate + 3-Phosphonooxypyruvate  (cytosol)

15. L-2,4-diaminobutyrate:2-oxoglutarate 4-aminotransferase, EC 2.6.1.76
   L-Glutamate + L-Aspartate4-semialdehyde ⇌ 2-Oxoglutarate + L-2,4-Diaminobutyrate  (cytosol)

16. L-2,4-diaminobutanoate carboxy-lyase, EC 4.1.1.86
   H+ + L-2,4-Diaminobutyrate → CO2 + 1,3-Propanediamine  (cytosol)

17. 3-Phospho-D-glycerate:NAD+ 2-oxidoreductase, EC 1.1.1.95
   NADH + H+ + 3-Phosphonooxypyruvate → NAD + 3-Phosphoglycerate  (cytosol)